# Secondary metabolism > terpenoids > carotenoid biosynthesis > xanthophylls > violaxanthin de-epoxidase (VDE)

Organism: Oryza alta
Source: MapMan bin assignment (PLAZA 5.0)

Genes assigned to this bin (2):
- GWHGAZTO078836
- GWHGAZTO029155

Identifier: 9.1.6.2.2
Parent bin: Secondary metabolism > terpenoids > carotenoid biosynthesis > xanthophylls
